A KEGG organism pathway
Organism: Pseudonocardia dioxanivorans (Prokaryotes > Bacteria > Actinomycetota > Pseudonocardia)
The steps and any description are KEGG's general ones. This genome's genes are matched to them by orthology.

## Reactions
  Squalene <=> Diploptene (R07322, EC 5.4.99.17). Catalysed by squalene-hopene/tetraprenyl-beta-curcumene cyclase: Psed_3680.
  Squalene => Diplopterol. Squalene + H2O <=> Diplopterol (R07323, EC 4.2.1.129). Catalysed by squalene-hopene/tetraprenyl-beta-curcumene cyclase: Psed_3680.

The pathway described above: Sesquiterpenoid and triterpenoid biosynthesis - Pseudonocardia dioxanivorans
KEGG pathway pdx00909
Class: Metabolism > Metabolism of terpenoids and polyketides

Sesquiterpenoids (C15 terpenoids) are a group of terpenoids consisting of three isoprene units. They are derive from farnesyl diphosphate (FPP) and can be cyclized to produce various skeletal structures. Sesquiterpenoid biosynthesis begins with the loss of diphosphate from FPP under the action of sesquiterpene synthesis enzymes, generating an allylic cation that is highly susceptible to intramolecular attacks. Cyclization of the farnesyl cation may take place onto either of the remaining double bonds with the result that 6-, 10-, or 11-membered rings may be formed. Many sesquiterpenoids have been isolated from plants, fungi, marine organisms, and Streptomyces species. This map shows a few examples of acyclic and cyclic sesquiterpenoids.
